Thiamine biosynthesis in cyanobacterium endosymbiont of Epithemia turgida

Genome GCF_000829235.1 (Cyanobacteriota); 5 of 11 orthologous groups present.

- ThiC, 4-amino-2-methyl-5-hydroxymethylpyrimidine (HMP) synthase ThiC (COG0422; EC 4.1.99.17): ETSB_RS04450 (WP_044106552.1, 460 aa)
- ThiS, Sulfur carrier protein ThiS (COG2104): ETSB_RS03435 (WP_044106305.1, 75 aa)
- ThiE, Thiamine monophosphate synthase (COG0352; EC 2.5.1.3): ETSB_RS03430 (WP_044106304.1, 343 aa)
- ThiG, Thiazole synthase ThiGH, ThiG subunit (COG2022; EC 2.8.1.10): ETSB_RS10510 (WP_044106739.1, 665 aa)
- ThiL, Thiamine monophosphate kinase (COG0611; EC 2.7.4.16): ETSB_RS08475 (WP_044107436.1, 332 aa)
Not found in this genome: ThiD (COG0351), ThiI (COG0301), ThiH (COG1060), ThiM (COG2145), ThiN (COG1564), ThiR (COG1992)
